MapMan bin: RNA biosynthesis > RNA polymerase II-dependent transcription > transcription initiation > basal transcription factor (TFIIb)
Species: Elaeis guineensis
Database: MapMan bin assignment (PLAZA 5.0)
Identifier: 15.3.3.2
Parent bin: RNA biosynthesis > RNA polymerase II-dependent transcription > transcription initiation

Genes assigned to this bin (4):
- p5.00_sc00071_p0014
- p5.00_sc00083_p0004
- p5.00_sc00014_p0038
- p5.00_sc00013_p0161
